Lipoic acid metabolism - Rubellicoccus peritrichatus
KEGG pathway puo00785
Organism: Rubellicoccus peritrichatus (Prokaryotes > Bacteria > Verrucomicrobiota > Rubellicoccus)
The steps and any description are KEGG's general ones. This genome's genes are matched to them by orthology.
Class: Metabolism > Metabolism of cofactors and vitamins

## Pyruvate oxidation, pyruvate => acetyl-CoA (module M00307, complete in this genome)
Step 1: Pyruvate + Thiamin diphosphate => 2-(alpha-Hydroxyethyl)thiamine diphosphate. Pyruvate + Thiamin diphosphate <=> 2-(alpha-Hydroxyethyl)thiamine diphosphate + CO2 (R00014, EC 1.2.4.1). Catalysed by pyruvate dehydrogenase E1 component subunit alpha: pdhA (RZN69_04895); pyruvate dehydrogenase E1 component subunit beta: RZN69_04890.
Step 2: 2-(alpha-Hydroxyethyl)thiamine diphosphate + Enzyme N6-(lipoyl)lysine <=> [Dihydrolipoyllysine-residue acetyltransferase] S-acetyldihydrolipoyllysine + Thiamin diphosphate (R03270, EC 1.2.4.1). Catalysed by pyruvate dehydrogenase E1 component subunit alpha: pdhA; pyruvate dehydrogenase E1 component subunit beta: RZN69_04890.
Step 3: [Dihydrolipoyllysine-residue acetyltransferase] S-acetyldihydrolipoyllysine => Acetyl-CoA + Enzyme N6-(dihydrolipoyl)lysine. Acetyl-CoA + Enzyme N6-(dihydrolipoyl)lysine <=> CoA + [Dihydrolipoyllysine-residue acetyltransferase] S-acetyldihydrolipoyllysine (R02569, EC 2.3.1.12). Catalysed by pyruvate dehydrogenase E2 component (dihydrolipoyllysine-residue acetyltransferase): RZN69_04885.
  Alternative to steps 1-3: Pyruvate => Acetyl-CoA. Pyruvate + CoA + NAD+ <=> Acetyl-CoA + CO2 + NADH + H+ (R00209, EC 1.2.1.104). Catalysed by pyruvate dehydrogenase E1 component subunit alpha: pdhA; pyruvate dehydrogenase E1 component subunit beta: RZN69_04890; dihydrolipoyl dehydrogenase: lpdA (RZN69_03910), lpdA (RZN69_07745); pyruvate dehydrogenase E2 component (dihydrolipoyllysine-residue acetyltransferase): RZN69_04885. Alternatively: 2 Reduced ferredoxin + Acetyl-CoA + CO2 + 2 H+ <=> 2 Oxidized ferredoxin + Pyruvate + CoA (R01196, EC 1.2.7.1). Catalysed by pyruvate-ferredoxin/flavodoxin oxidoreductase: nifJ (RZN69_07825). Alternatively: Pyruvate + CoA + Oxidized flavodoxin <=> Acetyl-CoA + CO2 + Reduced flavodoxin (R10866, EC 1.2.8.1). Catalysed by pyruvate-ferredoxin/flavodoxin oxidoreductase: nifJ.
Step 4: Enzyme N6-(dihydrolipoyl)lysine <=> Enzyme N6-(lipoyl)lysine. Enzyme N6-(dihydrolipoyl)lysine + NAD+ <=> Enzyme N6-(lipoyl)lysine + NADH + H+ (R07618, EC 1.8.1.4). Catalysed by dihydrolipoyl dehydrogenase: lpdA.

## Glycine cleavage system (module M00621, complete in this genome)
Step 1: Glycine + Lipoylprotein <=> [Protein]-S8-aminomethyldihydrolipoyllysine + CO2 (R03425, EC 1.4.4.2). Catalysed by glycine cleavage system P protein (glycine dehydrogenase): gcvPB (RZN69_08375); glycine cleavage system P protein (glycine dehydrogenase) subunit 1: gcvPA (RZN69_11210); glycine cleavage system P protein (glycine dehydrogenase) subunit 2: gcvPB (RZN69_11205).
Step 2: [Protein]-S8-aminomethyldihydrolipoyllysine + Tetrahydrofolate <=> Dihydrolipoylprotein + 5,10-Methylenetetrahydrofolate + Ammonia (R04125, EC 2.1.2.10). Catalysed by glycine cleavage system T protein (aminomethyltransferase): gcvT (RZN69_00745).
Step 3: Dihydrolipoylprotein <=> Lipoylprotein. Dihydrolipoylprotein + NAD+ <=> Lipoylprotein + NADH + H+ (R03815, EC 1.8.1.4). Catalysed by dihydrolipoyl dehydrogenase: lpdA.
Step 4: From the substrate of step 2: Glycine + Tetrahydrofolate => Ammonia + 5,10-Methylenetetrahydrofolate. Glycine + Tetrahydrofolate + NAD+ <=> 5,10-Methylenetetrahydrofolate + Ammonia + CO2 + NADH + H+ (R01221, EC 1.4.1.27). Catalysed by glycine cleavage system P protein (glycine dehydrogenase): gcvPB; glycine cleavage system P protein (glycine dehydrogenase) subunit 1: gcvPA; glycine cleavage system P protein (glycine dehydrogenase) subunit 2: gcvPB; dihydrolipoyl dehydrogenase: lpdA; glycine cleavage system T protein (aminomethyltransferase): gcvT; glycine cleavage system H protein: gcvH (RZN69_13225).

## Lipoic acid biosynthesis, plants and bacteria, octanoyl-ACP => dihydrolipoyl-E2/H (module M00881, partly present)
Step 1: Octanoyl-[acp] => [Lipoyl-carrier protein E2]-N6-octanoyl-L-lysine. Reaction R12427. No gene is listed for this step.
Step 2: [Lipoyl-carrier protein E2]-N6-octanoyl-L-lysine => Enzyme N6-(dihydrolipoyl)lysine. [Lipoyl-carrier protein E2]-N6-octanoyl-L-lysine + [Fe-S] cluster scaffold protein carrying a [4Fe-4S]2+ cluster + 2 S-Adenosyl-L-methionine + 2 Reduced [2Fe-2S] ferredoxin + 8 H+ <=> Enzyme N6-(dihydrolipoyl)lysine + [Fe-S] cluster scaffold protein + 2 Hydrogen sulfide + 4 Fe2+ + 2 L-Methionine + 2 5'-Deoxyadenosine + 2 Oxidized [2Fe-2S] ferredoxin (R12423, EC 2.8.1.8). Catalysed by lipoyl synthase: lipA (RZN69_18785).
Step 3: From the substrate of step 1: Octanoyl-[acp] => [Glycine cleavage system H]-N6-octanoyl-L-lysine. Octanoyl-[acp] + Glycine cleavage system H <=> [Glycine cleavage system H]-N6-octanoyl-L-lysine + Acyl-carrier protein (R12428, EC 2.3.1.181). Catalysed by lipoyl(octanoyl) transferase: RZN69_19320.
Step 4: [Glycine cleavage system H]-N6-octanoyl-L-lysine => Dihydrolipoylprotein. [Glycine cleavage system H]-N6-octanoyl-L-lysine + [Fe-S] cluster scaffold protein carrying a [4Fe-4S]2+ cluster + 2 S-Adenosyl-L-methionine + 2 Reduced [2Fe-2S] ferredoxin + 8 H+ <=> Dihydrolipoylprotein + [Fe-S] cluster scaffold protein + 2 Hydrogen sulfide + 4 Fe2+ + 2 L-Methionine + 2 5'-Deoxyadenosine + 2 Oxidized [2Fe-2S] ferredoxin (R12424, EC 2.8.1.8). Catalysed by lipoyl synthase: lipA.

## Further reactions
  2-Oxoglutarate + Thiamin diphosphate => 3-Carboxy-1-hydroxypropyl-ThPP. 2-Oxoglutarate + Thiamin diphosphate <=> 3-Carboxy-1-hydroxypropyl-ThPP + CO2 (R00621, EC 1.2.4.2). Catalysed by 2-oxoglutarate dehydrogenase E1 component: RZN69_03900.
  3-Carboxy-1-hydroxypropyl-ThPP + Enzyme N6-(lipoyl)lysine <=> [Dihydrolipoyllysine-residue succinyltransferase] S-succinyldihydrolipoyllysine + Thiamin diphosphate (R03316, EC 1.2.4.2). Catalysed by 2-oxoglutarate dehydrogenase E1 component: RZN69_03900.
  [Dihydrolipoyllysine-residue succinyltransferase] S-glutaryldihydrolipoyllysine => Enzyme N6-(dihydrolipoyl)lysine + Glutaryl-CoA. Glutaryl-CoA + Enzyme N6-(dihydrolipoyl)lysine <=> CoA + [Dihydrolipoyllysine-residue succinyltransferase] S-glutaryldihydrolipoyllysine (R02571, EC 2.3.1.61). Catalysed by 2-oxoglutarate dehydrogenase E2 component (dihydrolipoamide succinyltransferase): odhB (RZN69_03905).
  [Dihydrolipoyllysine-residue succinyltransferase] S-succinyldihydrolipoyllysine => Succinyl-CoA + Enzyme N6-(dihydrolipoyl)lysine. Succinyl-CoA + Enzyme N6-(dihydrolipoyl)lysine <=> CoA + [Dihydrolipoyllysine-residue succinyltransferase] S-succinyldihydrolipoyllysine (R02570, EC 2.3.1.61). Catalysed by 2-oxoglutarate dehydrogenase E2 component (dihydrolipoamide succinyltransferase): odhB.

## Modules complete in this genome
  Glycine cleavage system (M00621)
  Pyruvate oxidation, pyruvate => acetyl-CoA (M00307)
